EMBL GEMs Nocardia amikacinitolerans NBRC 108937, a genome-scale metabolic model of Nocardia amikacinitolerans NBRC 108937: subsystems with one or two reactions
The model file names no subsystems; reactions are grouped by the subsystem or pathway that their identifiers have in BiGG, VMH, KEGG or MetaCyc, so a group may be only a fragment of its pathway.

1 2 Propanediol Catabolism
1. R Propane 1 2 diol dehydratase
   (R)-Propane-1,2-diol => H2O + Propanal  (cytosol)
2. Methylmalonate-semialdehyde dehydrogenase (propanol), EC 1.2.1.87
   CoA + NAD+ + Propanal <=> H+ + NADH + Propanoyl-CoA  (cytosol)
   Genes: WP_067787622.1

Benzoate degradation
1. 3-oxoadipyl-CoA thiolase, EC 2.3.1.174
   CoA + 3-Oxoadipyl-CoA => Acetyl-CoA + Succinyl-CoA  (cytosol)
   Genes: WP_067779345.1

Urea cycle and metabolism of amino groups
1. 4-Aminobutyraldehyde:NAD+ oxidoreductase, EC 1.2.1.3
   4-Aminobutanal + H2O + NADP+ => 4-Aminobutanoate + 2 H+ + NADPH  (cytosol)
   Genes: WP_067783714.1

Aminosugars metabolism
1. Phosphoacetylglucosamine mutase, EC 5.4.2.3
   N-Acetyl-D-glucosamine 6-phosphate <=> N-Acetyl-D-glucosamine 1-phosphate  (cytosol)
   Genes: WP_067784973.1

Carbohydrate Metabolism
1. Acetolactate decarboxylase, EC 4.1.1.5
   (S)-2-Acetolactate + H+ => CO2 + R Acetoin  (cytosol)

Vitamins & Cofactor Biosynthesis
1. [acyl-carrier-protein] phosphodiesterase, EC 3.1.4.14
   Acyl carrier protein + H2O => Apoprotein + H+ + Pantetheine 4'-phosphate  (cytosol)
   Genes: WP_067790028.1

Purine synthesis
1. Adenosine kinase
   Adenosine + GTP => AMP + GDP + H+  (cytosol)
   Genes: WP_067785871.1
2. Adenosine kinase
   Adenosine + DGTP => AMP + DGDP + H+  (cytosol)
   Genes: WP_067785871.1

Transport of unknown mechanism
1. Acetamide transport, extracellular
   Acetamide [extracellular space] <=> Acetamide [cytosol]

Thiamine metabolism
1. 4 amino 5 hydroxymethyl 2 methylpyrimidine synthetase
   5-amino-1-(5-phospho-D-ribosyl)imidazole + 2 H+ => 4-Amino-5-hydroxymethyl-2-methylpyrimidine + Glycolaldehyde + Phosphate  (cytosol)
   Genes: WP_067791690.1

IMP Biosynthesis
1. Phosphoribosylaminoimidazole carboxylase, EC 4.1.1.21
   5-amino-1-(5-phospho-D-ribosyl)imidazole + CO2 <=> 5-amino-1-(5-phospho-D-ribosyl)imidazole-4-carboxylate + H+  (cytosol)
   Genes: (WP_067787706.1 and WP_067791513.1) or (WP_067787706.1 and WP_084483120.1)

Glycerolipid metabolism
1. Alcohol dehydrogenase  glycerol  NADP, EC 1.1.1.72
   D-Glyceraldehyde + H+ + NADPH => Glycerol + NADP+  (cytosol)
   Genes: WP_067783410.1 or WP_067791390.1
2. D-Glyceraldehyde dehydrogenase, EC 1.2.1.3
   D-Glyceraldehyde + H2O + NAD+ => (R)-Glycerate + 2 H+ + NADH  (cytosol)
   Genes: WP_067783714.1 or WP_084483468.1

Purine metabolism
1. Allantoin transport in via proton symport
   Allantoin [extracellular space] + H+ [extracellular space] <=> Allantoin [cytosol] + H+ [cytosol]
   Genes: WP_067791825.1
2. Nucleoside diphosphate kinase  ATPIDP, EC 2.7.4.6
   ATP + IDP => ADP + ITP  (cytosol)
   Genes: WP_067787420.1

Ubiquinone Biosynthesis
1. S-adenosylmethione:2-demthylmenaquinone methyltransferase (menaquinone 8)
   2-Demethylmenaquinone 8 + S-Adenosyl-L-methionine + H+ => S-Adenosyl-L-homocysteine + Menaquinol 8  (cytosol)
   Genes: WP_084483406.1

Alternate Carbon and Nitrogen source, Amines and Polyamines Metabolism
1. Betaine-aldehyde dehydrogenase, EC 1.2.1.8
   Betaine aldehyde + H2O + NADP+ => Glycine betaine + 2 H+ + NADPH  (cytosol)
   Genes: WP_067788957.1
2. CHOLINE-SULFATASE-RXN, EC 3.1.6.6
   H2O + Choline sulfate => Choline + H+ + Sulfate  (cytosol)
   Genes: WP_067778160.1

Starch and sucrose metabolism
1. Beta-glucosidase, EC 3.2.1.74
   H2O + Cellobiose => 2 D-Glucose  (cytosol)
   Genes: WP_067787540.1
2. Alpha glucosidase, EC 3.2.1.20
   H2O + Maltose => 2 D-Glucose  (cytosol)
   Genes: WP_084483111.1

Transport, ABC system
1. Choline sulfate ABC transporter
   ATP [cytosol] + H2O [cytosol] + Choline sulfate [periplasm] => ADP [cytosol] + H+ [cytosol] + Phosphate [cytosol] + Choline sulfate [cytosol]
   Genes: WP_067791830.1 and WP_067791833.1 and WP_067791834.1

Methanogenesis
1. CODH2r
   H2O + 2 Ferredoxin (oxidized) 2[4Fe-4S] + Carbon monoxide => CO2 + 2 H+ + 2 Ferredoxin (reduced) 2[4Fe-4S]  (cytosol)
   Genes: WP_067783586.1 and WP_067783589.1 and WP_067783592.1

Folate biosynthesis
1. Dihydroneopterin aldolase
   Dihydroneopterin => Glycolaldehyde + 2 Amino 4 hydroxy 6 hydroxymethyl 7 8 dihydropteridine  (cytosol)

UTP/CTP de novo Synthesis
1. DHORD3, EC 1.3.3.1
   (S)-Dihydroorotate + Menaquinone 6 <=> Orotate + Menaquinol 6  (cytosol)
   Genes: WP_067783957.1

Riboflavin metabolism
1. GTP cyclohydrolase II
   GTP + 3 H2O => Formate + 2 H+ + Diphosphate + 2 5 Diamino 6 hydroxy 4 5 phosphoribosylamino pyrimidine  (cytosol)
   Genes: WP_067780391.1 or WP_067783456.1 or WP_067783459.1
2. Diaminohydroxyphosphoribosylaminopyrimidine deaminase
   H+ + H2O + 2 5 Diamino 6 hydroxy 4 5 phosphoribosylamino pyrimidine => 5-Amino-6-(5'-phosphoribosylamino)uracil + Ammonium  (cytosol)

Methane metabolism
1. Formate dehydrogenase, EC 1.2.1.2
   Formate + NAD+ => CO2 + NADH  (cytosol)
   Genes: WP_067787438.1 and WP_067787441.1

Wood Ljungadhl Pathway
1. Formate Dehydrogenase(Ferredoxin dependent)
   CO2 + H+ + Ferredoxin (reduced form 4:2) => Formate + Ferredoxin (oxidized form 4:2)  (cytosol)
   Genes: WP_067786645.1

Photosynthesis
1. Ferredoxin---NADP+ reductase, EC 1.18.1.2
   H+ + NADP+ + 2 Reduced ferredoxin <=> NADPH + 2 Oxidized ferredoxin  (cytosol)
2. Mehler reaction, EC 1.6.3.2
   H+ + NADPH + 0.5 O2 => H2O + NADP+  (cytosol)
   Genes: WP_067778638.1

Respiratory chain
1. FRDO, EC 1.18.1.2
   NADP+ + Reduced ferredoxin <=> H+ + NADPH + Oxidized ferredoxin  (cytosol)
   Genes: WP_067779981.1 and WP_067779984.1

One carbon pool by folate
1. Glycine cleavage complex, EC 2.1.2.10
   5,6,7,8-Tetrahydrofolate + S Aminomethyldihydrolipoylprotein => 5,10-Methylenetetrahydrofolate + Ammonium + Dihydrolipolprotein  (cytosol)
   Genes: WP_067785889.1

Galactose metabolism
1. Beta-glucuronidase (tryptophanyl)
   H2O + Tryptophanyl-beta-D-glucuronide => D-Glucuronate + H+ + L-Tryptophan  (cytosol)
2. Glucuronosyltransferase (tryptophanyl)
   L-Tryptophan + UDP-D-glucuronate <=> UDP + Tryptophanyl-beta-D-glucuronide  (cytosol)

Glyoxylate and dicarboxylate metabolism
1. Glycolate oxidase, EC 1.1.3.15
   Glycolate + O2 => Glyoxylate + Hydrogen peroxide  (cytosol)
   Genes: WP_067787689.1 or WP_067792581.1
2. Glyoxylate oxidase
   Glyoxylate + H2O + NAD+ => 2 H+ + NADH + Oxalate  (cytosol)
   Genes: WP_067783714.1 or WP_084483468.1

Glutathione metabolism
1. Glutathione peridoxase, EC 1.11.1.9
   2 Reduced glutathione + Hydrogen peroxide => Oxidized glutathione + 2 H2O  (cytosol)
   Genes: WP_067791594.1

Terpenoid backbone biosynthesis
1. Hydroxymethylglutaryl-CoA lyase, EC 4.1.3.4
   Hydroxymethylglutaryl CoA => Acetoacetate + Acetyl-CoA  (cytosol)
   Genes: WP_067788577.1

Glycine, serine, alanine, and threonine metabolism
1. HSDx, EC 1.1.1.3
   L-Homoserine + NAD+ <=> L-Aspartate 4-semialdehyde + H+ + NADH  (cytosol)
   Genes: WP_067787600.1

Citrate cycle (TCA cycle)
1. Isocitrate dehydrogenase (NAD), EC 1.1.1.41
   Isocitrate + NAD+ <=> 2-Oxoglutarate + CO2 + NADH  (cytosol)
   Genes: WP_067793349.1

Channel-type facilitator
1. Potassium transport out via proton antiport
   Potassium [cytosol] + H+ [extracellular space] => H+ [cytosol] + Potassium [extracellular space]
   Genes: WP_067779580.1 or WP_067791116.1 or WP_067791119.1 or WP_067791120.1 or WP_067791121.1
2. Nitrite transport, extracellular
   Nitrite [cytosol] => Nitrite [extracellular space]
   Genes: WP_067789413.1 or WP_084483280.1

Inositol phosphate metabolism
1. Myo Inositol 1 phosphate synthase, EC 5.5.1.4
   D-Glucose 6-phosphate => 1D-myo-Inositol 1-phosphate  (cytosol)
   Genes: WP_067786839.1

Inositol Metabolism
1. Methylmalonate-semialdehyde dehydrogenase (malonic semialdehyde), EC 1.2.1.27
   CoA + Malonate semialdehyde + NAD+ => Acetyl-CoA + CO2 + NADH  (cytosol)
   Genes: WP_067787622.1 or WP_067791909.1

Sugar Metabolism
1. MOTS
   Maltoheptaose => Maltooligosyltrehalose  (cytosol)
   Genes: WP_084482967.1
2. MOTH
   H2O + Maltooligosyltrehalose => Maltopentaose + Trehalose  (cytosol)
   Genes: WP_084482966.1

Nicotinate and nicotinamide metabolism
1. NAPRTase, EC 2.4.2.11
   H+ + Nicotinate + 5-Phospho-alpha-D-ribose 1-diphosphate => Nicotinate D-ribonucleotide + Diphosphate  (cytosol)
   Genes: WP_067790719.1

Other
1. Ammomnium proton dissociation
   H+ + Ammonia <=> Ammonium  (cytosol)
   Genes: none (spontaneous)

NAD Metabolism
1. Nicotinamide ribonucleotide phosphohydrolase, EC 3.1.3.5
   H2O + NMN => Phosphate + N Ribosylnicotinamide C11H15N2O5  (cytosol)

Biomass and maintenance functions
1. Nucleoside-triphosphatase (ATP), EC 3.6.4.9
   ATP + H2O => ADP + H+ + Phosphate  (cytosol)
   Genes: WP_067786676.1 or WP_067789342.1 or WP_067791127.1 or WP_067791776.1
2. ATP maintenance requirement, EC 3.6.1.15, 3.6.1.3, 3.6.1.5
   ATP + H2O => ADP + H+ + Phosphate  (cytosol)
   Genes: none (spontaneous)

Nitrite metabolism
1. NTRARz
   Nitrate + Reduced thioredoxin => H2O + Nitrite + Oxidized thioredoxin  (cytosol)
   Genes: WP_067779506.1

Gluconeogenesis
1. Pyruvate dehydrogenase (lipoamide), EC 1.2.4.1
   H+ + Pyruvate + Lipoamide => CO2 + S-Acetyldihydrolipoamide  (cytosol)
   Genes: WP_067791208.1 or (WP_067787657.1 and WP_067787659.1)
2. Pyruvate dehydrogenase (dihydrolipoamide) reversible, EC 2.3.1.12
   CoA + S-Acetyldihydrolipoamide <=> Acetyl-CoA + Dihydrolipoamide  (cytosol)
   Genes: WP_067787655.1

Respiration
1. Polyphosphate kinase
   ATP + Diphosphate => ADP + Inorganic triphosphate  (cytosol)
   Genes: WP_067781956.1 or WP_067790988.1
2. Polyphosphate kinase
   ATP + Phosphate => ADP + Diphosphate  (cytosol)
   Genes: WP_067790988.1

CoA Biosynthesis
1. 4'-Phosphopantothenate:L-cysteine ligase, EC 6.3.2.5
   D-4'-Phosphopantothenate + ATP + L-Cysteine => N-((R)-4-Phosphopantothenoyl)-L-cysteine + AMP + H+ + Diphosphate  (cytosol)
   Genes: WP_067780293.1

Calvin cycle/Pentose phosphate pathway
1. Phosphoribulokinase, EC 2.7.1.19
   ATP + D-Ribulose 5-phosphate => ADP + H+ + D-Ribulose 1,5-bisphosphate  (cytosol)

Vitamin B6 metabolism
1. Pyridoxine oxidase, EC 1.4.3.5
   O2 + Pyridoxine => Hydrogen peroxide + Pyridoxal  (cytosol)
   Genes: WP_084482963.1

Pyridoxine Metabolism
1. Pyridoxal oxidase, EC 1.4.3.5
   2 Hydrogen peroxide + Pyridoxamine => 2 H2O + Ammonium + 0.5 O2 + Pyridoxal  (cytosol)
   Genes: WP_084482963.1

Carbon fixation
1. Ribulose-bisphosphate carboxylase, EC 4.1.1.39
   O2 + D-Ribulose 1,5-bisphosphate => 2-Phosphoglycolate + 3-Phospho-D-glycerate + 2 H+  (cytosol)
   Genes: WP_067778077.1 and WP_067778078.1

Nucleotides
1. Sulfate adenylyltransferase, EC 2.7.7.4
   ATP + H+ + Sulfate => Adenosine 5'-phosphosulfate + Diphosphate  (cytosol)
   Genes: WP_067778836.1 and WP_067778841.1

Secondary transporters
1. D sorbitol transport in via proton symport
   H+ [extracellular space] + D-Sorbitol [extracellular space] => H+ [cytosol] + D-Sorbitol [cytosol]

Cofactor Metabolism
1. SHCHCS
   Isochorismate + Succinic semialdehyde => 2-Succinyl-6-hydroxy-2,4-cyclohexadiene-1-carboxylate + Pyruvate  (cytosol)
   Genes: WP_067791383.1
2. SHCHF2
   Fe2+ + Sirohydrochlorin 2 => 2 H+ + Siroheme  (cytosol)
   Genes: WP_067782759.1

Oxidoreduction of electron transfer metabolites
1. Succinyl-coA reductase (NADPH), EC 1.2.1.76
   H+ + NADPH + Succinyl-CoA <=> CoA + NADP+ + Succinic semialdehyde  (cytosol)
   Genes: WP_067784242.1

Cofactor and Prosthetic Group Metabolism
1. Hydrogen peroxide reductase (thioredoxin), EC 1.11.1.16
   Hydrogen peroxide + Reduced thioredoxin => 2 H2O + Oxidized thioredoxin  (cytosol)
   Genes: WP_067791594.1 or (WP_067786317.1 and WP_067788866.1) or (WP_067788866.1 and WP_067793220.1)

Tryptophan metabolism
1. Tryptophan transaminase, EC 2.6.1.27
   2-Oxoglutarate + L-Tryptophan <=> L-Glutamate + Indolepyruvate  (cytosol)
   Genes: WP_067778658.1 or WP_067784539.1 or WP_067789782.1

UREA CYCLE
1. Urease, EC 3.5.1.5
   2 H+ + H2O + Urea => CO2 + 2 Ammonium  (cytosol)
   Genes: WP_067778269.1 and WP_067778270.1 and WP_067778271.1